Tricarboxylic acid cycle in Alectoria fallacina

Class: Carbohydrate metabolism. Proteins placed by automatic annotation (unreviewed entries).

Sub-pathway: succinate from succinyl-CoA (ligase route)
Step 1 of 1: succinate--CoA ligase (ADP-forming) (EC 6.2.1.5). Genes: TCA9 (ALECFALPRED_000170, A0A8H3EGF8), TCA8 (ALECFALPRED_004473, A0A8H3IVK1)
  succinate + ATP + CoA = succinyl-CoA + ADP + phosphate [RHEA:17661]

Sub-pathway: fumarate from succinate (eukaryal route)
Step 1 of 1: succinate dehydrogenase (EC 1.3.5.1). Genes: SDH1 (ALECFALPRED_005053, A0A8H3EP35), SDH2 (ALECFALPRED_009437, A0A8H3PIB1)
  a quinone + succinate = fumarate + a quinol [RHEA:40523]
